Starch and sucrose metabolism in Micromonospora chersina DSM 44151
Subsystem of EMBL GEMs Micromonospora chersina DSM 44151, a genome-scale metabolic model of Micromonospora chersina DSM 44151. It holds 3 reactions and 3 genes.
The model file names no subsystems; reactions are grouped by the subsystem or pathway that their identifiers have in BiGG, VMH, KEGG or MetaCyc, so a group may be only a fragment of its pathway.

1. Beta-glucosidase (BGLA), EC 3.2.1.74
   H2O + Cellobiose => 2 D-Glucose  (cytosol)
   Genes: WP_091306193.1

2. Alpha glucosidase (MALT), EC 3.2.1.20
   H2O + Maltose => 2 D-Glucose  (cytosol)
   Genes: WP_091314277.1

3. Maltose phosphorylase (MPL), EC 2.4.1.8
   Maltose + Phosphate => D-Glucose + Beta D Glucose 1 phosphate  (cytosol)
   Genes: WP_091314915.1